One subsystem of Gut microbiome atlas model msp_0056, a genome-scale metabolic model of unclassified Lachnoclostridium (metagenomic species pangenome msp_0056): 16 reactions.
The model file names no subsystems; reactions are grouped by the subsystem or pathway that their identifiers have in BiGG, VMH, KEGG or MetaCyc, so a group may be only a fragment of its pathway.

1. acetaldehyde:NAD+ oxidoreductase (CoA-acetylating), EC 1.2.1.10
   NAD + CoA + Acetaldehyde → NADH + Acetyl-CoA + H+  (cytosol)

2. L-Phenylalanine:2-oxoglutarate aminotransferase, EC 2.6.1.1, 2.6.1.1, 2.6.1.9, 2.6.1.5, 2.6.1.57, 2.6.1.58, 2.6.1.9
   2-Oxoglutarate + L-Phenylalanine ⇌ L-Glutamate + Phenylpyruvate  (cytosol)

3. D-Phenylalanine:2-oxoglutarate aminotransferase, EC 2.6.1.21
   2-Oxoglutarate + D-Phenylalanine ⇌ Phenylpyruvate + D-Glutamate  (cytosol)

4. 4-hydroxy-2-oxopentanoate pyruvate-lyase, EC 4.1.3.39
   Pyruvate + Acetaldehyde ⇌ 4-Hydroxy-2-oxovalerate  (cytosol)

5. Succinyl-CoA:acetyl-CoA C-acyltransferase, EC 2.3.1.16, 2.3.1.174
   CoA + 3-Oxoadipyl-CoA → Acetyl-CoA + Succinyl-CoA  (cytosol)

6. Phenylpyruvate keto-enol-isomerase, EC 5.3.2.1
   enol-Phenylpyruvate → Phenylpyruvate  (cytosol)

7. N-Benzoylglycine amidohydrolase, EC 3.5.1.32
   H2O + Hippurate ⇌ Glycine + Benzoate  (cytosol)

8. S-Adenosyl-L-methionine:caffeoyl-CoA 3-O-methyltransferase, EC 2.1.1.104
   S-Adenosyl-L-methionine + Caffeoyl-CoA → S-Adenosyl-homocysteine + H+ + Feruloyl-CoA  (cytosol)

9. Phenylpropanoate:NAD+ delta2-oxidoreductase, EC 1.3.1.31
   NADH + H+ + (E)-Cinnamate → NAD + Phenylpropanoate  (cytosol)

10. 3-phenylpropanoate,NADH:oxygen oxidoreductase (2,3-hydroxylating), EC 1.14.12.19, 1.14.12.-
   NADH + O2 + H+ + Phenylpropanoate → NAD + cis-3-(3-carboxyethyl)-3,5-cyclohexadiene-1,2-diol  (cytosol)

11. Phenylglyoxylate:NAD+ oxidoreductase, EC 1.2.1.58
   NAD + CoA + Benzoylformate → NADH + CO2 + Benzoyl-CoA  (cytosol)

12. 2-phenylacetamide amidohydrolase, EC 3.5.1.4
   H2O + H+ + 2-Phenylacetamide ⇌ NH3 + PACT  (cytosol)

13. Phenylacetate:CoA ligase, EC 6.2.1.30
   ATP + CoA + PACT → PPi + AMP + Phenylacetyl-CoA  (cytosol)

14. trans-Cinnamate,NADH:oxygen oxidoreductase (2,3-hydroxylating), EC 1.14.12.19, 1.14.12.-
   NADH + O2 + H+ + (E)-Cinnamate → NAD + cis-3-(3-Carboxyethenyl)-3,5-cyclohexadiene-1,2-diol  (cytosol)

15. (S)-3-hydroxyacyl-CoA:NAD+ oxidoreductase, EC 1.1.1.35
   NADH + H+ + 3-Oxoadipyl-CoA → NAD + (3S)-3-Hydroxyadipyl-CoA  (cytosol)

16. (3S)-3-hydroxyacyl-CoA hydro-lyase, EC 4.2.1.17
   H2O + 5-Carboxy-2-pentenoyl-CoA → (3S)-3-Hydroxyadipyl-CoA  (cytosol)

Subsystem: Phenylalanine metabolism